Organism: Eleutherodactylus coqui. Proteins placed by automatic annotation (unreviewed entries).

Member: glycine hydroxymethyltransferase (EC 2.1.2.1). Genes: GDO78_016184 (A0A8J6BGD4), GDO78_014741 (A0A8J6ELD3), GDO78_000202 (A0A8J6FPD9)
  (6R)-5,10-methylene-5,6,7,8-tetrahydrofolate + glycine + H2O = (6S)-5,6,7,8-tetrahydrofolate + L-serine [RHEA:15481]
Member: methylenetetrahydrofolate reductase (NADPH) (EC 1.5.1.53); methylenetetrahydrofolate reductase [NAD(P)H] (EC 1.5.1.20). Genes: GDO78_010886 (A0A8J6F5C5)
  (6S)-5-methyl-5,6,7,8-tetrahydrofolate + NADP(+) = (6R)-5,10-methylene-5,6,7,8-tetrahydrofolate + NADPH + H(+) [RHEA:19817]
Member: methenyltetrahydrofolate cyclohydrolase (EC 3.5.4.9); formate--tetrahydrofolate ligase (EC 6.3.4.3). Genes: GDO78_010473 (A0A8J6F704)
  (6R)-5,10-methenyltetrahydrofolate + H2O = (6R)-10-formyltetrahydrofolate + H(+) [RHEA:23700]
  (6S)-5,6,7,8-tetrahydrofolate + formate + ATP = (6R)-10-formyltetrahydrofolate + ADP + phosphate [RHEA:20221]
Other members. Genes: GDO78_009821 (A0A8J6KCU9)

Pathway: tetrahydrofolate interconversion (one-carbon metabolism) in Eleutherodactylus coqui.
